Organism: Mus musculus (translated from human by orthology)

Regulation collected from pathway and interaction resources:
1. Myc (Myc proto-oncogene protein) inhibits [this gene product] [SPIKE; PMID 17093053]
2. Pim1 (Serine/threonine-protein kinase pim-1) acts on [this gene product] [PhosphoSite, REACH, Sparser; PMID 31548394]
3. Signalling regulators without a cited paper, each acts on [this gene product]: Akt1 [PhosphoSite]
4. Ar (Androgen receptor) regulates transcription of [this gene product] [HTRIdb; PMID 20610535]
5. E2f6 (Transcription factor E2F6) represses transcription of [this gene product] [JASPAR, ORegAnno, DoRothEA confidence A; PMID 22951020]
6. Phosphorylation at Ser1518 by Pim1 [PhosphoSite, REACH, Sparser]; Akt1 [PhosphoSite]

Target: Depdc5
Identifier: P61460
Protein name: GATOR1 complex protein DEPDC5